Pentose phosphate pathway in Falsihalocynthiibacter arcticus PAMC 20958

Genome GCF_000812665.2 (Alphaproteobacteria); 7 of 8 orthologous groups present.

- Zwf, Glucose-6-phosphate dehydrogenase (COG0364; EC 1.1.1.49): RC74_RS15870 (WP_039002235.1, 484 aa)
- Pgl, 6-phosphogluconolactonase (COG0363; EC 3.1.1.31): RC74_RS15875 (WP_039002237.1, 224 aa)
- Gnd, 6-phosphogluconate dehydrogenase (COG0362; EC 1.1.1.44): RC74_RS02275 (WP_039002725.1, 474 aa)
- Rpe, Ribulose-5-phosphate 3-epimerase (COG0036; EC 5.1.3.1): RC74_RS09055 (WP_039001973.1, 230 aa)
- RpiA, Ribose 5-phosphate isomerase A (COG0120; EC 5.3.1.6): RC74_RS00350 (WP_039002597.1, 262 aa)
- TktA, Transketolase (COG0021; EC 2.2.1.1): RC74_RS15245 (WP_039002109.1, 673 aa)
- TalB, Transaldolase (COG0176; EC 2.2.1.2): RC74_RS02715 (WP_039001514.1, 217 aa)
Not found in this genome: RpiB (COG0698)
